A KEGG organism pathway
Organism: Spirosoma linguale (Prokaryotes > Bacteria > Bacteroidota > Spirosoma)
The steps and any description are KEGG's general ones. This genome's genes are matched to them by orthology.

Reaction sequence 1
Step 1: Sedoheptulose 7-phosphate <=> D-glycero-beta-D-manno-Heptose 7-phosphate (R05645, EC 5.3.1.28). Catalysed by D-sedoheptulose 7-phosphate isomerase: Slin_2563, Slin_5851, Slin_6781.
Step 2: D-glycero-beta-D-manno-Heptose 7-phosphate => D-glycero-beta-D-manno-Heptose 1,7-bisphosphate. ATP + D-glycero-beta-D-manno-Heptose 7-phosphate <=> ADP + D-glycero-beta-D-manno-Heptose 1,7-bisphosphate (R05646, EC 2.7.1.167). Catalysed by D-glycero-beta-D-manno-heptose-7-phosphate kinase: Slin_6505.
Step 3: D-glycero-beta-D-manno-Heptose 1,7-bisphosphate => D-glycero-beta-D-manno-Heptose 1-phosphate. D-glycero-beta-D-manno-Heptose 1,7-bisphosphate + H2O <=> D-glycero-beta-D-manno-Heptose 1-phosphate + Orthophosphate (R05647, EC 3.1.3.82). Catalysed by D-glycero-D-manno-heptose 1,7-bisphosphate phosphatase: Slin_3107, Slin_5528.
Step 4: D-glycero-beta-D-manno-Heptose 1-phosphate => ADP-D-glycero-beta-D-manno-heptose. ATP + D-glycero-beta-D-manno-Heptose 1-phosphate <=> Diphosphate + ADP-D-glycero-beta-D-manno-heptose (R05644, EC 2.7.7.70). Catalysed by D-glycero-beta-D-manno-heptose 1-phosphate adenylyltransferase: Slin_3466.
Step 5: ADP-D-glycero-beta-D-manno-heptose <=> ADP-L-glycero-beta-D-manno-heptose (R05176, EC 5.1.3.20). Catalysed by ADP-L-glycero-D-manno-heptose 6-epimerase: Slin_3451.

Reaction sequence 2
Step 1: D-Ribulose 5-phosphate <=> D-Arabinose 5-phosphate. D-Arabinose 5-phosphate <=> D-Ribulose 5-phosphate (R01530, EC 5.3.1.13). Catalysed by arabinose-5-phosphate isomerase: Slin_5962.
Step 2: D-Arabinose 5-phosphate => 3-Deoxy-D-manno-octulosonate 8-phosphate. 3-Deoxy-D-manno-octulosonate 8-phosphate + Orthophosphate <=> Phosphoenolpyruvate + D-Arabinose 5-phosphate + H2O (R03254, EC 2.5.1.55). Catalysed by 2-dehydro-3-deoxyphosphooctonate aldolase (KDO 8-P synthase): Slin_2802.
Step 3: 3-Deoxy-D-manno-octulosonate 8-phosphate => 3-Deoxy-D-manno-octulosonate. 3-Deoxy-D-manno-octulosonate 8-phosphate + H2O <=> 3-Deoxy-D-manno-octulosonate + Orthophosphate (R03350, EC 3.1.3.45). Catalysed by 3-deoxy-D-manno-octulosonate 8-phosphate phosphatase (KDO 8-P phosphatase): Slin_2801, Slin_5889.
Step 4: 3-Deoxy-D-manno-octulosonate => CMP-3-deoxy-D-manno-octulosonate. CTP + 3-Deoxy-D-manno-octulosonate <=> Diphosphate + CMP-3-deoxy-D-manno-octulosonate (R03351, EC 2.7.7.38). Catalysed by 3-deoxy-manno-octulosonate cytidylyltransferase (CMP-KDO synthetase): Slin_2800.

Reaction sequence 3
Step 1: D-Glucose 1-phosphate => dTDP-glucose. dTTP + D-Glucose 1-phosphate <=> Diphosphate + dTDP-glucose (R02328, EC 2.7.7.24). Catalysed by glucose-1-phosphate thymidylyltransferase: Slin_5841.
Step 2: dTDP-glucose => dTDP-4-oxo-6-deoxy-D-glucose. dTDP-glucose <=> dTDP-4-oxo-6-deoxy-D-glucose + H2O (R06513, EC 4.2.1.46). Catalysed by dTDP-glucose 4,6-dehydratase: Slin_3525, Slin_5840.
Step 3: dTDP-4-oxo-6-deoxy-D-glucose <=> dTDP-4-dehydro-beta-L-rhamnose (R06514, EC 5.1.3.13). Catalysed by dTDP-4-dehydrorhamnose 3,5-epimerase: Slin_0434, Slin_4813.
Step 4: dTDP-4-dehydro-beta-L-rhamnose => dTDP-L-rhamnose. dTDP-L-rhamnose + NADP+ <=> dTDP-4-dehydro-beta-L-rhamnose + NADPH + H+ (R02777, EC 1.1.1.133). Catalysed by dTDP-4-dehydrorhamnose reductase: Slin_4815.

Reaction sequence 4
Step 1: GDP-mannose => GDP-4-dehydro-6-deoxy-D-mannose. GDP-mannose <=> GDP-4-dehydro-6-deoxy-D-mannose + H2O (R00888, EC 4.2.1.47). Catalysed by GDPmannose 4,6-dehydratase: Slin_5153.
Step 2: GDP-4-dehydro-6-deoxy-D-mannose => GDP-L-fucose. GDP-L-fucose + NADP+ <=> GDP-4-dehydro-6-deoxy-D-mannose + NADPH + H+ (R05692, EC 1.1.1.271). Catalysed by GDP-L-fucose synthase: Slin_5688.

Reaction sequence 5 (genes listed for only part of it)
Step 1: Sedoheptulose 7-phosphate <=> D-glycero-alpha-D-manno-Heptose 7-phosphate (R09769, EC 5.3.1.28). Catalysed by D-sedoheptulose 7-phosphate isomerase: Slin_2563, Slin_5851, Slin_6781.
Step 2: D-glycero-alpha-D-manno-Heptose 7-phosphate => D-glycero-alpha-D-manno-Heptose 1,7-bisphosphate. D-glycero-alpha-D-manno-Heptose 7-phosphate + ATP <=> D-glycero-alpha-D-manno-Heptose 1,7-bisphosphate + ADP (R09770, EC 2.7.1.168). Catalysed by D-glycero-alpha-D-manno-heptose-7-phosphate kinase: Slin_4183.
Step 3: D-glycero-alpha-D-manno-Heptose 1,7-bisphosphate => D-glycero-alpha-D-manno-Heptose 1-phosphate. D-glycero-alpha-D-manno-Heptose 1,7-bisphosphate + H2O <=> D-glycero-alpha-D-manno-Heptose 1-phosphate + Orthophosphate (R09771, EC 3.1.3.83). Catalysed by D-glycero-D-manno-heptose 1,7-bisphosphate phosphatase: Slin_3107, Slin_5528.
Step 4: D-glycero-alpha-D-manno-Heptose 1-phosphate => GDP-D-glycero-alpha-D-manno-heptose. Reaction R09772. No gene is listed for this step.

Reaction sequence 6 (genes listed for only part of it)
Step 1: UDP-N-acetyl-alpha-D-glucosamine => UDP-N-acetyl-2-amino-2-deoxy-D-glucuronate. UDP-N-acetyl-alpha-D-glucosamine + 2 NAD+ + H2O <=> UDP-N-acetyl-2-amino-2-deoxy-D-glucuronate + 2 NADH + 2 H+ (R00421, EC 1.1.1.136). Catalysed by UDP-N-acetyl-D-glucosamine/UDP-N-acetyl-D-galactosamine dehydrogenase: Slin_4077.
Step 2: UDP-N-acetyl-2-amino-2-deoxy-D-glucuronate <=> UDP-N-acetyl-D-galactosaminuronic acid. Reaction R08706. No gene is listed for this step.
Step 3: From the substrate of step 1: UDP-N-acetyl-alpha-D-glucosamine => UDP-N-acetyl-D-galactosamine. Reaction R00418. No gene is listed for this step.
Step 4: UDP-N-acetyl-D-galactosamine => UDP-N-acetyl-D-galactosaminuronic acid. UDP-N-acetyl-D-galactosamine + 2 NAD+ + H2O <=> UDP-N-acetyl-D-galactosaminuronic acid + 2 NADH + 2 H+ (R06894, EC 1.1.1.-). Catalysed by UDP-N-acetyl-D-glucosamine/UDP-N-acetyl-D-galactosamine dehydrogenase: Slin_4077.

Further reactions
UDP-N-acetyl-alpha-D-glucosamine => UDP-2-acetamido-2,6-dideoxy-beta-L-arabino-hexos-4-ulose. UDP-N-acetyl-alpha-D-glucosamine <=> UDP-2-acetamido-2,6-dideoxy-beta-L-arabino-hexos-4-ulose + H2O (R09697, EC 4.2.1.115). Catalysed by UDP-N-acetylglucosamine 4,6-dehydratase: Slin_4262.
UDP-glucose => UDP-glucuronate. UDP-glucose + H2O + 2 NAD+ <=> UDP-glucuronate + 2 NADH + 2 H+ (R00286, EC 1.1.1.22). Catalysed by UDPglucose 6-dehydrogenase: Slin_3526.
Pseudaminic acid => CMP-pseudaminic acid. Pseudaminic acid + CTP <=> CMP-pseudaminic acid + Diphosphate (R09843, EC 2.7.7.81). Catalysed by pseudaminic acid cytidylyltransferase: Slin_4264.
CDP-3,6-dideoxy-D-glucose <=> CDP-3,6-dideoxy-D-mannose (R04266, EC 5.1.3.10). Catalysed by CDP-paratose 2-epimerase: Slin_2975, Slin_5183, Slin_6291, Slin_6411.
UDP-N-acetyl-alpha-D-glucosamine <=> UDP-N-acetyl-D-mannosamine (R00420, EC 5.1.3.14). Catalysed by UDP-N-acetylglucosamine 2-epimerase (non-hydrolysing): Slin_4071.
D-Mannose 1-phosphate <=> GDP-mannose. GTP + D-Mannose 1-phosphate <=> Diphosphate + GDP-mannose (R00885, EC 2.7.7.13). Catalysed by mannose-1-phosphate guanylyltransferase: Slin_5196.
N-Acetylneuraminate => N-Acetyl-D-mannosamine. N-Acetylneuraminate <=> N-Acetyl-D-mannosamine + Pyruvate (R01811, EC 4.1.3.3). Catalysed by N-acetylneuraminate lyase: Slin_2625.
D-Glucose 1-phosphate <=> UDP-glucose. UTP + D-Glucose 1-phosphate <=> Diphosphate + UDP-glucose (R00289, EC 2.7.7.9). Catalysed by UTP--glucose-1-phosphate uridylyltransferase: Slin_2596, Slin_4182.

The pathway described above: O-Antigen nucleotide sugar biosynthesis - Spirosoma linguale
KEGG pathway sli00541
Class: Metabolism > Glycan biosynthesis and metabolism

Modules complete in this genome
CMP-KDO biosynthesis, ribulose-5P => CMP-KDO (M00063)
ADP-LDmanHep biosynthesis, sedoheptulose-7P => ADP-LDmanHep (M00064)
dTDP-L-Rha biosynthesis, Glc-1P => dTDP-L-Rha (M00793)
GDP-L-Fuc biosynthesis, GDP-Man => GDP-L-Fuc (M01016)
